MapMan bin: Protein homeostasis > proteolysis > metallopeptidase activities > M3-class metalloprotease
Species: Schrenkiella parvula
Database: MapMan bin assignment (PLAZA 5.0)
Identifier: 19.4.5.1
Parent bin: Protein homeostasis > proteolysis > metallopeptidase activities

Genes assigned to this bin (4):
Sp2g28710 Sp5g22680 Sp6g13730 Sp6g32890
